Organism: Chinchilla lanigera
Source: Rat Genome Database Pathway Ontology annotations
Evidence codes: ISO sequence orthology

Genes annotated directly: ISO from SMPDB (21):
- Col1a1 (collagen type I alpha 1 chain)
- F10 (coagulation factor X)
- F11 (coagulation factor XI)
- F12 (coagulation factor XII)
- F13a1 (coagulation factor XIII A chain)
- F13b (coagulation factor XIII B chain)
- F2 (coagulation factor II, thrombin)
- F3 (coagulation factor III, tissue factor)
- F5 (coagulation factor V)
- F7 (coagulation factor VII)
- F8 (coagulation factor VIII)
- F9 (coagulation factor IX)
- Fga (fibrinogen alpha chain)
- Fgb (fibrinogen beta chain)
- Fgg (fibrinogen gamma chain)
- Ggcx (gamma-glutamyl carboxylase)
- Klkb1 (kallikrein B1)
- Plat (plasminogen activator, tissue type)
- Plg (plasminogen)
- Serpinc1 (serpin family C member 1)
- Vkorc1 (vitamin K epoxide reductase complex subunit 1)

Pathway: enoxaparin pharmacodynamics pathway
The pathway of enoxaparin-target interaction and of the biochemical or physiological responses to drug. Enoxaparin is a low molecular weight heparin derivative anticoagulant that binds to and activates the thrombin inhibitor antithrombin III (AT). Genetic variations can cause differences in the response of the organism to the drug.
Identifier: PW:0002332
Parent terms: is a enoxaparin drug pathway
